Trehalose biosynthesis in Handroanthus impetiginosus

Class: Glycan biosynthesis. Proteins placed by automatic annotation (unreviewed entries).

Member: trehalose-phosphatase (EC 3.1.3.12). Genes: CDL12_28361 (A0A2G9G1G6), CDL12_27027 (A0A2G9G6B7), CDL12_25059 (A0A2G9GAX8), CDL12_22971 (A0A2G9GH26), CDL12_08399 (A0A2G9HN41), CDL12_04876 (A0A2G9HY18), CDL12_00567 (A0A2G9IAA1), CDL12_00475 (A0A2G9IAH3)
  alpha,alpha-trehalose 6-phosphate + H2O = alpha,alpha-trehalose + phosphate [RHEA:23420]
